Organism: Triticum dicoccoides
Source: MapMan bin assignment (PLAZA 5.0)

Receptor (1):
- LOC119368847 (LRR receptor-like serine/threonine-protein kinase FLS2)

MapMan bin: Phytohormone action > signalling peptides > NCRP (non-cysteine-rich-peptide) category > PNP-peptide activity
Identifier: 11.10.1.12
Parent bin: Phytohormone action > signalling peptides > NCRP (non-cysteine-rich-peptide) category
Child terms with annotated genes: Phytohormone action > signalling peptides > NCRP (non-cysteine-rich-peptide) category > PNP-peptide activity > PNP peptide receptor (PNP-R) (1)
